Organism: Paraurantiacibacter namhicola. Proteins placed by automatic annotation (unreviewed entries).

Sub-pathway: glutaryl-CoA from L-lysine
Step 6 of 6: dihydrolipoyllysine-residue succinyltransferase (EC 2.3.1.61). Genes: sucB (A6F65_01345, A0A1C7D8K4)
  N(6)-[(R)-dihydrolipoyl]-L-lysyl-[protein] + succinyl-CoA = N(6)-[(R)-S(8)-succinyldihydrolipoyl]-L-lysyl-[protein] + CoA [RHEA:15213]

Pathway: L-lysine degradation via saccharopine pathway (amino-acid degradation) in Paraurantiacibacter namhicola.
